Organism: Pyrus ussuriensis x Pyrus communis. Proteins placed by automatic annotation (unreviewed entries).

Sub-pathway: CTP from UDP
Step 2 of 2: CTP synthase (glutamine hydrolyzing) (EC 6.3.4.2). Genes: D8674_002770 (A0A5N5FF82), D8674_002767 (A0A5N5FKM6), D8674_004772 (A0A5N5FPP0), D8674_022926 (A0A5N5GLY3), D8674_027502 (A0A5N5IAX9), D8674_027505 (A0A5N5IEH7)
  UTP + L-glutamine + ATP + H2O = CTP + L-glutamate + ADP + phosphate + 2 H(+) [RHEA:26426]

Not placed at a step:
Other members. Genes: D8674_011689 (A0A5N5G435), D8674_013187 (A0A5N5GPV3), D8674_020684 (A0A5N5HGD0)

Pathway: CTP biosynthesis via de novo pathway (pyrimidine metabolism) in Pyrus ussuriensis x Pyrus communis.
